Nucleotide metabolism > pyrimidines > de novo biosynthesis > UMP synthase (UMPS)
Lotus japonicus, MapMan bin assignment (MapMan store resource 543)

Identifier: 6.2.1.5
Parent bin: Nucleotide metabolism > pyrimidines > de novo biosynthesis

Genes assigned to this bin (2):
- lotjagi3g1v0111900
- lotjagi3g1v0320200
